Organism: Eoetvoesiella caeni. Proteins placed by automatic annotation (unreviewed entries).

Sub-pathway: CoA from (R)-pantothenate
Step 1 of 5: pantothenate kinase (EC 2.7.1.33). Genes: DFR37_10242 (A0A366HG93)
  (R)-pantothenate + ATP = (R)-4'-phosphopantothenate + ADP + H(+) [RHEA:16373]
Step 3 of 5: phosphopantothenoylcysteine decarboxylase (EC 4.1.1.36); phosphopantothenate--cysteine ligase (CTP) (EC 6.3.2.5). Genes: coaBC (DFR37_103208, A0A366HEE6)
  N-[(R)-4-phosphopantothenoyl]-L-cysteine + H(+) = (R)-4'-phosphopantetheine + CO2 [RHEA:16793]
  (R)-4'-phosphopantothenate + L-cysteine + CTP = N-[(R)-4-phosphopantothenoyl]-L-cysteine + CMP + diphosphate + H(+) [RHEA:19397]
Step 4 of 5: pantetheine-phosphate adenylyltransferase (EC 2.7.7.3). Genes: coaD (DFR37_12223, A0A366H1C9)
  (R)-4'-phosphopantetheine + ATP + H(+) = 3'-dephospho-CoA + diphosphate [RHEA:19801]
Step 5 of 5: dephospho-CoA kinase (EC 2.7.1.24). Genes: coaE (DFR37_107192, A0A366HBA4)
  3'-dephospho-CoA + ATP = ADP + CoA + H(+) [RHEA:18245]

Pathway: coenzyme A biosynthesis (cofactor biosynthesis) in Eoetvoesiella caeni.
